Organism: Setaria italica
Source: MapMan bin assignment (PLAZA 5.0)

Component DDR (5):
Seita.9G049600, Seita.9G045500, Seita.2G071200, Seita.5G128700, Seita.1G146500

Component DDW (2):
Seita.7G105900, Seita.1G194200

MapMan bin: Chromatin organisation > nucleosome remodeling > ISWI chromatin remodeling complexes > ISWI-CDD complex
Identifier: 12.4.2.4
Parent bin: Chromatin organisation > nucleosome remodeling > ISWI chromatin remodeling complexes
Child terms with annotated genes: Chromatin organisation > nucleosome remodeling > ISWI chromatin remodeling complexes > ISWI-CDD complex > component DDR (5); Chromatin organisation > nucleosome remodeling > ISWI chromatin remodeling complexes > ISWI-CDD complex > component DDW (2)
